Electron transport from NADPH to Ferredoxin

Organism: Rattus norvegicus
Source: Reactome R-RNO-2395516; GO: ferredoxin metabolic process (GO:0006124)

Inferred computationally, by protein orthology, from the curated human pathway; names of forms and residue numbers follow that pathway's proteins.

PMID: 10899784, 20547883, 22101253, 7050653

Part of: Mitochondrial iron-sulfur cluster biogenesis

Steps in order:

1. NADPH transfers electrons to FDXR
Inputs: H+ + FDXR:FAD + NADPH
Outputs: FDXR:FADH2 + NADP+
Compartment: mitochondrial matrix
Catalyst: FDXR, ferredoxin-NADP+ reductase activity (EC 1.18.1.2)
Where:
  FDXR:FAD = complex of FAD, FDXR
  FDXR:FADH2 = complex of FDXR, FADH2
PMID: 1567230
Next: step 2

2. FDXR transfers electrons to FDX1,2 (FDX1L)
Inputs: FDXR:FADH2 + 2 Oxidized Ferredoxin
Outputs: 2 Reduced Ferredoxin + 2 H+ + FDXR:FAD
Compartment: mitochondrial matrix
Catalyst: FDXR, ferredoxin-NADP+ reductase activity (EC 1.18.1.2)
Where:
  Oxidized Ferredoxin = any of FDX1 (ox.), FDX2 (oxidized)
  FDX1 (ox.) = complex of FDX1, (2Fe-2S)2+
  (2Fe-2S)2+ = di-mu-sulfido-diiron(2+)
  FDX2 (oxidized) = complex of FDX2, (2Fe-2S)2+
  Reduced Ferredoxin = any of FDX1 (red.), FDX2 (reduced)
  FDX1 (red.) = complex of FDX1, (2Fe-2S)(1+)
  (2Fe-2S)(1+) = di-mu-sulfido-diiron(1+)
  FDX2 (reduced) = complex of FDX2, (2Fe-2S)(1+)
PMID: 20547883, 22101253
Leads on, in another pathway, to: FXN:NFS1:ISD11:ISCU assembles 2Fe-2S iron-sulfur cluster (in Mitochondrial iron-sulfur cluster biogenesis)

Members (3): Fdx1, Fdx2, Fdxr